Protein processing in endoplasmic reticulum - Oncorhynchus keta (chum salmon)
KEGG pathway oke04141
Organism: Oncorhynchus keta (chum salmon) (Eukaryotes > Animals > Fishes > other Teleostei)
Genes are placed on KEGG's reference pathway by orthology. The organism may not use every step.
Class: Genetic Information Processing > Folding, sorting and degradation

The endoplasmic reticulum (ER) is a subcellular organelle where proteins are folded with the help of lumenal chaperones. Newly synthesized peptides enter the ER via the sec61 pore and are glycosylated. Correctly folded proteins are packaged into transport vesicles that shuttle them to the Golgi complex. Misfolded proteins are retained within the ER lumen in complex with molecular chaperones. Proteins that are terminally misfolded bind to BiP and are directed toward degradation through the proteasome in a process called ER-associated degradation (ERAD). Accumulation of misfolded proteins in the ER causes ER stress and activates a signaling pathway called the unfolded protein response (UPR). In certain severe situations, however, the protective mechanisms activated by the UPR are not sufficient to restore normal ER function and cells die by apoptosis.

Interactions and regulation (reference wiring, genes placed by orthology):
  sec13/sec31b/sec31a binds 127932317 [SEC23]/si:dkey-13n15.2/118391979 [SEC24] and 118369843 [SAR1] group (118369843 [SAR1], 118389836 [SAR1], 118390904 [SAR1], 118399040 [SAR1], 127918785 [SAR1], 127922729 [SAR1]).
  ero1a activates pdia4 group (pdia4, txndc5, 118364935 [PDIA1], 118389229 [PDIA1], 118369752 [PDIA4], 118386764 [PDIA6], 118398845 [PDIA6], 118370660 [TXNDC5]).
  bcap31 binds the complex of 118371118 [SSR1] + 118388402 [SEC61A]/118369722 [SEC61G].
  118379307 [SVIP] inhibits ubxn2a/ubxn8 and nploc4/118397505 [NPLOC4].
  118379307 [SVIP] binds 118377433 [VCP] group (118377433 [VCP], zgc:136908, 118387375 [VCP], 118393298 [VCP]).
  ubxn2a/ubxn8 binds 118377433 [VCP] group.
  nploc4/118397505 [NPLOC4] binds 118377433 [VCP] group and 118371613 [UFD1]/118393336 [UFD1].
  eif2ak3 activates nfe2 group (nfe2, nfe2l2a, 118360691 [NFE2L2], 118370099 [NFE2L2], 118386411 [NFE2L2]).
  nfe2 group activates ddit3/118378334 [DDIT3].
  ddit3/118378334 [DDIT3] inhibits 118361192 [BCL2] group (118361192 [BCL2], 118370586 [BCL2], 118394741 [BCL2], 118401676 [BCL2]).
  atf6 group (atf6, 118394543 [ATF6A], 118402241 [ATF6A], 118398169 [ATF6B], 118399330 [ATF6B]) activates ddit3/118378334 [DDIT3].
  118372148 [ERN1] group (118372148 [ERN1], 118372151 [ERN1], 127919249 [ERN1], 127928241 [ERN1]) activates traf2b group (traf2b, 118379005 [TRAF2], 118385316 [TRAF2], 118385484 [TRAF2], 118393434 [TRAF2]) and xbp1.
  traf2b group activates 118364282 [MAP3K5] group (118364282 [MAP3K5], 118367356 [MAP3K5], 118386825 [MAP3K5], 118398724 [MAP3K5]).
  118364282 [MAP3K5] group activates 118364866 [MAP2K7]/118374394 [MAP2K7].
  118364866 [MAP2K7]/118374394 [MAP2K7] activates mapk9 group (mapk9, 118357754 [JNK], 118367713 [JNK], 118369466 [JNK], 118373295 [JNK], 118375883 [JNK], 118387819 [JNK], 118402372 [JNK]).
  xbp1 activates ddit3/118378334 [DDIT3].
  118361192 [BCL2] group inhibits 118358158 [BAX] group (118358158 [BAX], 118380209 [BAX], 118384316 [BAX], 118384508 [BAX]).
  118358158 [BAX] group activates capn8 group (capn8, 118368033 [CAPN1], 118376417 [CAPN1], 118378562 [CAPN1], 118379536 [CAPN1], si:dkeyp-50d11.2, 118389063 [CAPN1], 118392135 [CAPN1], 127906023 [CAPN1], 118376416 [CAPN2], 118379311 [CAPN2], 118379869 [CAPN2], 118389064 [CAPN2]).
  atf4a/118365155 [ATF4]/118384372 [ATF4] activates ddit3/118378334 [DDIT3].

Genes:
  ost4 (118381776): dolichyl-diphosphooligosaccharide---protein glycosyltransferase subunit 4 [K00730]
  127909576: dolichyl-diphosphooligosaccharide---protein glycosyltransferase subunit 4 [K00730]
  mogs (118395366): mannosyl-oligosaccharide glucosidase isoform X1 [K01228; EC 3.2.1.106]
  118364035: mannosyl-oligosaccharide 1,2-alpha-mannosidase IA-like isoform X1 [K01230; EC 3.2.1.113]
  118366814: mannosyl-oligosaccharide 1,2-alpha-mannosidase IB isoform X1 [K01230; EC 3.2.1.113]
  118367365: mannosyl-oligosaccharide 1,2-alpha-mannosidase IA isoform X1 [K01230; EC 3.2.1.113]
  118371966: mannosyl-oligosaccharide 1,2-alpha-mannosidase IA-like isoform X1 [K01230; EC 3.2.1.113]
  118386237: mannosyl-oligosaccharide 1,2-alpha-mannosidase IB [K01230; EC 3.2.1.113]
  man1a1 (118386869): mannosyl-oligosaccharide 1,2-alpha-mannosidase IA [K01230; EC 3.2.1.113]
  118398686: mannosyl-oligosaccharide 1,2-alpha-mannosidase IA-like [K01230; EC 3.2.1.113]
  118368033: calpain-1 catalytic subunit [K01367; EC 3.4.22.52]
  118376417: calpain-1 catalytic subunit-like isoform X1 [K01367; EC 3.4.22.52]
  118378562: calpain-1 catalytic subunit-like [K01367; EC 3.4.22.52]
  118379536: calpain-1 catalytic subunit-like [K01367; EC 3.4.22.52]
  si:dkeyp-50d11.2 (118384987): calpain-1 catalytic subunit [K01367; EC 3.4.22.52]
  118389063: calpain-1 catalytic subunit-like [K01367; EC 3.4.22.52]
  118392135: calpain-1 catalytic subunit-like [K01367; EC 3.4.22.52]
  127906023: calpain-1 catalytic subunit-like [K01367; EC 3.4.22.52]
  ngly1 (118398024): peptide-N(4)-(N-acetyl-beta- glucosaminyl)asparagine amidase [K01456; EC 3.5.1.52]
  118358158: apoptosis regulator BAX-like [K02159]
  118380209: apoptosis regulator BAX-like [K02159]
  118384316: apoptosis regulator BAX-like [K02159]
  118384508: apoptosis regulator BAX [K02159]
  118361192: apoptosis regulator Bcl-2-like isoform X1 [K02161]
  118370586: apoptosis regulator Bcl-2-like [K02161]
  118394741: apoptosis regulator Bcl-2-like [K02161]
  118401676: apoptosis regulator Bcl-2-like [K02161]
  118389830: S-phase kinase-associated protein 1 [K03094]
  118379005: TNF receptor-associated factor 2-like isoform X1 [K03173; EC 2.3.2.27]
  118385316: TNF receptor-associated factor 2-like isoform X1 [K03173; EC 2.3.2.27]
  118385484: TNF receptor-associated factor 2-like [K03173; EC 2.3.2.27]
  traf2b (118387519): TNF receptor-associated factor 2 isoform X1 [K03173; EC 2.3.2.27]
  118393434: TNF receptor-associated factor 2-like isoform X1 [K03173; EC 2.3.2.27]
  118359484: heat shock cognate 70 kDa protein-like isoform X1 [K03283]
  118365263: LOW QUALITY PROTEIN: heat shock 70 kDa protein [K03283]
  118370457: heat shock 70 kDa protein-like [K03283]
  hsc70 (118373839): heat shock cognate 71 kDa protein [K03283]
  118376275: heat shock 70 kDa protein [K03283]
  hspa1b (118380972): heat shock 70 kDa protein-like [K03283]
  118389953: heat shock cognate 70 kDa protein [K03283]
  118390988: heat shock cognate 70 kDa protein-like [K03283]
  118397471: heat shock cognate 70 kDa protein-like [K03283]
  127914483: heat shock 70 kDa protein [K03283]
  cul1b (118361176): cullin-1b [K03347]
  118402059: cullin-1-like [K03347]
  118376416: calpain-2 catalytic subunit-like [K03853; EC 3.4.22.53]
  118379311: calpain-2 catalytic subunit-like [K03853; EC 3.4.22.53]
  118379869: calpain-2 catalytic subunit-like [K03853; EC 3.4.22.53]
  118389064: calpain-2 catalytic subunit-like [K03853; EC 3.4.22.53]
  capn8 (118389067): calpain-8 [K03853; EC 3.4.22.53]
  118365448: RING-box protein 1 [K03868; EC 2.3.2.32]
  118384582: RING-box protein 1 [K03868; EC 2.3.2.32]
  118372421: heat shock protein HSP 90-beta-like [K04079]
  118386665: heat shock protein HSP 90-beta [K04079]
  118387080: heat shock protein HSP 90-alpha [K04079]
  118398438: heat shock protein HSP 90-alpha [K04079]
  118398439: heat shock protein HSP 90-alpha 1-like [K04079]
  127905941: heat shock protein HSP 90-alpha 1 [K04079]
  118365155: cyclic AMP-dependent transcription factor ATF-4-like [K04374]
  atf4a (118374235): cyclic AMP-dependent transcription factor ATF-4 [K04374]
  118384372: cyclic AMP-dependent transcription factor ATF-4-like isoform X1 [K04374]
  118364282: mitogen-activated protein kinase kinase kinase 5-like [K04426; EC 2.7.11.25]
  118367356: mitogen-activated protein kinase kinase kinase 5-like [K04426; EC 2.7.11.25]
  118386825: mitogen-activated protein kinase kinase kinase 5-like isoform X1 [K04426; EC 2.7.11.25]
  118398724: mitogen-activated protein kinase kinase kinase 5-like [K04426; EC 2.7.11.25]
  118364866: dual specificity mitogen-activated protein kinase kinase 7-like isoform X1 [K04431; EC 2.7.12.2]
  118374394: dual specificity mitogen-activated protein kinase kinase 7-like isoform X1 [K04431; EC 2.7.12.2]
  118357754: mitogen-activated protein kinase 8-like isoform X1 [K04440; EC 2.7.11.24]
  118367713: mitogen-activated protein kinase 8 isoform X1 [K04440; EC 2.7.11.24]
  118369466: mitogen-activated protein kinase 8 isoform X1 [K04440; EC 2.7.11.24]
  118373295: mitogen-activated protein kinase 10-like isoform X1 [K04440; EC 2.7.11.24]
  118375883: mitogen-activated protein kinase 9-like isoform X1 [K04440; EC 2.7.11.24]
  mapk9 (118385734): mitogen-activated protein kinase 9 [K04440; EC 2.7.11.24]
  118387819: mitogen-activated protein kinase 10 isoform X1 [K04440; EC 2.7.11.24]
  118402372: mitogen-activated protein kinase 8-like isoform X1 [K04440; EC 2.7.11.24]
  118378334: DNA damage-inducible transcript 3 protein-like [K04452]
  ddit3 (118379213): DNA damage-inducible transcript 3 protein isoform X1 [K04452]
  118367469: ubiquilin-4-like [K04523]
  118375653: ubiquilin-4-like [K04523]
  118394016: ubiquilin-1-like isoform X1 [K04523]
  ube2j2 (118378132): ubiquitin-conjugating enzyme E2 J2 [K04554; EC 2.3.2.23]
  ube2g2 (127931247): ubiquitin-conjugating enzyme E2 G2 [K04555; EC 2.3.2.23]
  prkn (118369586): E3 ubiquitin-protein ligase parkin [K04556; EC 2.3.2.31]
  ganabb (118381268): neutral alpha-glucosidase AB isoform X1 [K05546; EC 3.2.1.207]
  118385095: neutral alpha-glucosidase AB-like isoform X1 [K05546; EC 3.2.1.207]
  nfe2 (118360075): transcription factor NF-E2 45 kDa subunit [K05638]
  118360691: transcription factor NF-E2 45 kDa subunit-like [K05638]
  nfe2l2a (118367046): nuclear factor erythroid 2-related factor 2a [K05638]
  118370099: nuclear factor erythroid 2-related factor 2-like [K05638]
  118386411: nuclear factor erythroid 2-related factor 2-like isoform X1 [K05638]
  118363407: ubiquitin-conjugating enzyme E2 D2-like isoform X1 [K06689; EC 2.3.2.23]
  118369783: ubiquitin-conjugating enzyme E2 D4-like [K06689; EC 2.3.2.23]
  118373405: ubiquitin-conjugating enzyme E2 D2-like isoform X1 [K06689; EC 2.3.2.23]
  ube2d2 (118373525): ubiquitin-conjugating enzyme E2 D2 [K06689; EC 2.3.2.23]
  118376581: ubiquitin-conjugating enzyme E2 D2-like isoform X1 [K06689; EC 2.3.2.23]
  118377939: ubiquitin-conjugating enzyme E2 D2 [K06689; EC 2.3.2.23]
  118380338: ubiquitin-conjugating enzyme E2 D4-like [K06689; EC 2.3.2.23]
  118382025: ubiquitin-conjugating enzyme E2 D4 [K06689; EC 2.3.2.23]
  118384999: ubiquitin-conjugating enzyme E2 D2 [K06689; EC 2.3.2.23]
  118390488: ubiquitin-conjugating enzyme E2 D2 [K06689; EC 2.3.2.23]
  118393215: ubiquitin-conjugating enzyme E2 D4 [K06689; EC 2.3.2.23]
  118399743: ubiquitin-conjugating enzyme E2 D4-like [K06689; EC 2.3.2.23]
  127929313: ubiquitin-conjugating enzyme E2 D4-like [K06689; EC 2.3.2.23]
  118390106: dolichyl-diphosphooligosaccharide--protein glycosyltransferase subunit STT3A [K07151; EC 2.4.99.18]
  118391179: dolichyl-diphosphooligosaccharide--protein glycosyltransferase subunit STT3A-like [K07151; EC 2.4.99.18]
  118398316: dolichyl-diphosphooligosaccharide--protein glycosyltransferase subunit STT3B-like isoform X1 [K07151; EC 2.4.99.18]
  118399141: dolichyl-diphosphooligosaccharide--protein glycosyltransferase subunit STT3B [K07151; EC 2.4.99.18]
  127924418: dolichyl-diphosphooligosaccharide--protein glycosyltransferase subunit STT3B-like [K07151; EC 2.4.99.18]
  118369722: protein transport protein Sec61 subunit gamma [K07342]
  mbtps2 (118378765): membrane-bound transcription factor site-2 protease isoform X1 [K07765; EC 3.4.24.85]
  118369843: GTP-binding protein SAR1b-like isoform X1 [K07953; EC 3.6.5.-]
  118389836: GTP-binding protein SAR1a [K07953; EC 3.6.5.-]
  118390904: GTP-binding protein SAR1b [K07953; EC 3.6.5.-]
  118399040: GTP-binding protein SAR1a-like [K07953; EC 3.6.5.-]
  127918785: GTP-binding protein SAR1b-like [K07953; EC 3.6.5.-]
  127922729: GTP-binding protein SAR1b-like [K07953; EC 3.6.5.-]
  canx (118363574): calnexin [K08054]
  118379241: calnexin [K08054]
  si:ch211-274f20.2 (127913822): calnexin [K08054]
  118359370: protein disulfide-isomerase A3-like [K08056; EC 5.3.4.1]
  118396396: protein disulfide-isomerase A3-like [K08056; EC 5.3.4.1]
  118398121: protein disulfide-isomerase A3-like [K08056; EC 5.3.4.1]
  118399380: protein disulfide-isomerase A3-like [K08056; EC 5.3.4.1]
  118359131: calreticulin isoform X2 [K08057]
  118394564: calreticulin-like [K08057]
  mbtps1 (118401258): membrane-bound transcription factor site-1 protease [K08653; EC 3.4.21.112]
  118372148: serine/threonine-protein kinase/endoribonuclease IRE1-like isoform X1 [K08852; EC 2.7.11.1, 3.1.26.-]
  118372151: serine/threonine-protein kinase/endoribonuclease IRE1-like isoform X1 [K08852; EC 2.7.11.1, 3.1.26.-]
  127919249: serine/threonine-protein kinase/endoribonuclease IRE1-like [K08852; EC 2.7.11.1, 3.1.26.-]
  127928241: LOW QUALITY PROTEIN: serine/threonine-protein kinase/endoribonuclease IRE1-like [K08852; EC 2.7.11.1, 3.1.26.-]
  eif2ak3 (118383462): eukaryotic translation initiation factor 2-alpha kinase 3 [K08860; EC 2.7.11.1]
  xbp1 (118393544): LOW QUALITY PROTEIN: X-box-binding protein 1 [K09027]
  118398169: cyclic AMP-dependent transcription factor ATF-6 beta isoform X1 [K09049]
  118399330: cyclic AMP-dependent transcription factor ATF-6 beta-like isoform X1 [K09049]
  atf6 (118381098): cyclic AMP-dependent transcription factor ATF-6 alpha isoform X1 [K09054]
  118394543: cyclic AMP-dependent transcription factor ATF-6 alpha-like isoform X1 [K09054]
  118402241: cyclic AMP-dependent transcription factor ATF-6 alpha-like isoform X1 [K09054]
  118389950: hypoxia up-regulated protein 1-like isoform X1 [K09486]
  118392429: endoplasmin-like isoform X1 [K09487]
  hspa5 (118385288): endoplasmic reticulum chaperone BiP [K09490; EC 5.6.1.10]
  118387532: endoplasmic reticulum chaperone BiP-like [K09490; EC 5.6.1.10]
  dnajb1b (118382701): DnaJ homolog subfamily B member 1 [K09507]
  118381331: DnaJ homolog subfamily B member 12 [K09518]
  dnajb12a (118399007): DnaJ homolog subfamily B member 12 [K09518]
  118394387: DnaJ homolog subfamily C member 1 [K09521]
  dnajc1 (118402448): DnaJ homolog subfamily C member 1 [K09521]
  dnajc3a (118367022): DnaJ homolog subfamily C member 3 [K09523]
  118368792: DnaJ homolog subfamily C member 3 [K09523]
  118385723: DnaJ homolog subfamily C member 3 [K09523]
  dnajc3b (118392007): DnaJ homolog subfamily C member 3 [K09523]
  dnajc10 (118386309): DnaJ homolog subfamily C member 10 [K09530; EC 1.8.4.-]
  sec63 (118382001): translocation protein SEC63 [K09540]
  cryaa (118382449): crystallin, alpha A [K09541]
  118379406: LOW QUALITY PROTEIN: BAG family molecular chaperone regulator 1 [K09555]
  118398515: BCL2-associated athanogene 2 [K09556]
  bag2 (118402780): BCL2-associated athanogene 2 [K09556]
  118365813: E3 ubiquitin-protein ligase CHIP [K09561; EC 2.3.2.27]
  118374920: E3 ubiquitin-protein ligase CHIP-like isoform X1 [K09561; EC 2.3.2.27]
  118364935: protein disulfide-isomerase-like [K09580; EC 5.3.4.1]
  118389229: protein disulfide-isomerase-like [K09580; EC 5.3.4.1]
  pdia4 (118361676): protein disulfide-isomerase A4 [K09582; EC 5.3.4.1]
  118369752: protein disulfide-isomerase A4-like [K09582; EC 5.3.4.1]
  118386764: protein disulfide-isomerase A6-like isoform X1 [K09584; EC 5.3.4.1]
  118398845: protein disulfide-isomerase A6-like [K09584; EC 5.3.4.1]
  lman1 (118375134): lectin, mannose-binding 1 [K10080]
  118387800: lectin, mannose-binding 1 [K10080]
  edem1 (118399991): ER degradation enhancer, mannosidase alpha-like 1 [K10084]
  edem2 (118375216): ER degradation enhancer, mannosidase alpha-like 2 [K10085]
  118359197: ER degradation enhancer, mannosidase alpha-like 3 [K10086]
  si:ch211-282j22.3 (118385510): ER degradation enhancer, mannosidase alpha-like 3 [K10086]
  118387467: ER degradation enhancer, mannosidase alpha-like 3 [K10086]
  118390286: ER degradation enhancer, mannosidase alpha-like 3 [K10086]
  118400292: protein OS-9 [K10088]
  fbxo2 (118400242): F-box protein 2 [K10099]
  118358219: ubiquitin-conjugating enzyme E2 G1-like isoform X1 [K10575; EC 2.3.2.23]
  118379056: ubiquitin-conjugating enzyme E2 G1-like [K10575; EC 2.3.2.23]
  118385526: ubiquitin-conjugating enzyme E2 G1-like isoform X1 [K10575; EC 2.3.2.23]
  118387479: ubiquitin-conjugating enzyme E2 G1-like isoform X1 [K10575; EC 2.3.2.23]
  118391020: ubiquitin-conjugating enzyme E2 G1 [K10575; EC 2.3.2.23]
  118393079: ubiquitin-conjugating enzyme E2 G1-like [K10575; EC 2.3.2.23]
  ube2j1 (118386724): ubiquitin-conjugating enzyme E2 J1 [K10578; EC 2.3.2.23]
  118398761: uncharacterized protein LOC118398761 isoform X5 [K10578; EC 2.3.2.23]
  ube4b (118360989): LOW QUALITY PROTEIN: ubiquitin conjugation factor E4 B [K10597; EC 2.3.2.27]
  118373314: LOW QUALITY PROTEIN: ubiquitin conjugation factor E4 B-like [K10597; EC 2.3.2.27]
  118372829: E3 ubiquitin-protein ligase synoviolin-like [K10601; EC 2.3.2.27]
  118384075: E3 ubiquitin-protein ligase synoviolin-like isoform X1 [K10601; EC 2.3.2.27]
  118360839: E3 ubiquitin-protein ligase AMFR-like [K10636; EC 2.3.2.36]
  118394198: E3 ubiquitin-protein ligase AMFR-like [K10636; EC 2.3.2.36]
  amfra (118395917): autocrine motility factor receptor a isoform X1 [K10636; EC 2.3.2.36]
  118361661: E3 ubiquitin-protein ligase MARCHF6 isoform X1 [K10661; EC 2.3.2.27]
  118374704: E3 ubiquitin-protein ligase MARCHF6-like [K10661; EC 2.3.2.27]
  marchf6 (118394698): E3 ubiquitin-protein ligase MARCH6 isoform X1 [K10661; EC 2.3.2.27]
  118402065: E3 ubiquitin-protein ligase MARCHF6-like isoform X1 [K10661; EC 2.3.2.27]
  rnf185 (118387686): E3 ubiquitin-protein ligase RNF185 [K10666; EC 2.3.2.27]
  118391395: E3 ubiquitin-protein ligase RNF185-like isoform X1 [K10666; EC 2.3.2.27]
  118398295: E3 ubiquitin-protein ligase RNF5-like [K10666; EC 2.3.2.27]
  118399200: E3 ubiquitin-protein ligase RNF5-like [K10666; EC 2.3.2.27]
  118377935: UV excision repair protein RAD23 homolog A-like isoform X1 [K10839]
  118384633: UV excision repair protein RAD23 homolog A-like isoform X1 [K10839]
  118387938: UV excision repair protein RAD23 homolog B-like isoform X1 [K10839]
  118388785: UV excision repair protein RAD23 homolog B-like [K10839]
  118391566: UV excision repair protein RAD23 homolog B-like [K10839]
  118401408: UV excision repair protein RAD23 homolog B-like [K10839]
  ero1a (118368575): ERO1-like protein alpha [K10950; EC 1.8.4.-]
  118388402: protein transport protein Sec61 subunit alpha [K10956]
  derl1 (118380805): Derlin-1 [K11519]
  uggt1 (118363860): UDP-glucose:glycoprotein glucosyltransferase [K11718; EC 2.4.1.-]
  uggt2 (118367023): UDP-glucose:glycoprotein glucosyltransferase [K11718; EC 2.4.1.-]
  118375678: UDP-glucose:glycoprotein glucosyltransferase [K11718; EC 2.4.1.-]
  atxn3 (118362541): ataxin-3 [K11863; EC 3.4.22.-]
  118402312: translocation protein SEC62-like [K12275]
  118388328: dolichyl-diphosphooligosaccharide---protein glycosyltransferase subunit 2 (ribophorin II) [K12667]
  rpn2 (118400060): dolichyl-diphosphooligosaccharide---protein glycosyltransferase subunit 2 (ribophorin II) [K12667]
  118359099: dolichyl-diphosphooligosaccharide--protein glycosyltransferase subunit DAD1-like [K12668]
  118391698: dolichyl-diphosphooligosaccharide--protein glycosyltransferase subunit DAD1-like [K12668]
  ddost (118359787): dolichyl-diphosphooligosaccharide---protein glycosyltransferase subunit DDOST/WBP1 [K12670]
  118360948: dolichyl-diphosphooligosaccharide---protein glycosyltransferase subunit DDOST/WBP1 [K12670]
  118371118: translocon-associated protein subunit alpha-like isoform X1 [K13249]
  118377433: transitional endoplasmic reticulum ATPase [K13525]
  zgc:136908 (118382503): transitional endoplasmic reticulum ATPase isoform X1 [K13525]
  118387375: transitional endoplasmic reticulum ATPase-like [K13525]
  118393298: transitional endoplasmic reticulum ATPase-like [K13525]
  118370660: thioredoxin domain-containing protein 5-like [K13984; EC 5.3.4.1]
  txndc5 (118371364): thioredoxin domain-containing protein 5 [K13984; EC 5.3.4.1]
  118374069: ribosome-binding protein 1-like isoform X1 [K14000]
  118378039: ribosome-binding protein 1-like [K14000]
  rrbp1b (118389080): ribosome-binding protein 1b isoform X1 [K14000]
  sec13 (118373780): protein transport protein SEC13 [K14004]
  sec31b (118382283): protein transport protein SEC31 [K14005]
  sec31a (118387837): protein transport protein SEC31 [K14005]
  127932317: LOW QUALITY PROTEIN: protein transport protein Sec23A-like [K14006]
  si:dkey-13n15.2 (118386346): protein transport protein Sec24C isoform X1 [K14007]
  118391979: protein transport protein Sec24D-like [K14007]
  118370846: endoplasmic reticulum lectin 1 [K14008]
  erlec1 (118375257): endoplasmic reticulum lectin 1 [K14008]
  bcap31 (118359556): B-cell receptor-associated protein 31 [K14009]
  118379307: small VCP/p97-interacting protein [K14014]
  nploc4 (118371926): nuclear protein localization protein 4 homolog [K14015]
  118397505: nuclear protein localization protein 4 homolog [K14015]
  118371613: ubiquitin recognition factor in ER-associated degradation protein 1-like isoform X1 [K14016]
  118393336: ubiquitin recognition factor in ER-associated degradation protein 1 [K14016]
  selenos (118378625): selenoprotein S [K14025]
  118386733: SEL1 protein [K14026]
  sel1l (118398521): SEL1 protein [K14026]
  herpud1 (118396661): homocysteine-responsive endoplasmic reticulum-resident ubiquitin-like domain member 1 protein [K14027]
  118401284: homocysteine-responsive endoplasmic reticulum-resident ubiquitin-like domain member 1 protein [K14027]
  127923918: tumor suppressor candidate 3-like isoform X1 [K19478]
  127929786: magnesium transporter protein 1 isoform X1 [K19478]
  118358168: endoplasmic reticulum mannosyl-oligosaccharide 1,2-alpha-mannosidase-like isoform X1 [K23741; EC 3.2.1.209]
  man1b1a (118385504): endoplasmic reticulum mannosyl-oligosaccharide 1,2-alpha-mannosidase isoform X1 [K23741; EC 3.2.1.209]
  man1b1b (118393042): mannosidase, alpha, class 1B, member 1b [K23741; EC 3.2.1.209]
  ubxn2a (118387060): UBX domain-containing protein 2A [K24349]
  ubxn8 (118387274): UBX domain-containing protein 8 [K24351]
  118368608: oligosaccharyltransferase complex subunit ostc [K26501]
  118379501: transmembrane protein 258 [K26502]
  tmem258 (118396016): transmembrane protein 258 [K26502]
